Pathway: Mismatch repair - Mucilaginibacter geliditolerans
KEGG pathway mgei03430
Organism: Mucilaginibacter geliditolerans (Prokaryotes > Bacteria > Bacteroidota > Mucilaginibacter)
Derived from the reference map by orthology, which does not show that the pathway is active here.
Only part of this genome's gene assignments is listed here.
Class: Genetic Information Processing > Replication and repair

Genes
- dnaN (HDF18_12030): DNA polymerase III subunit beta [K02338; EC 2.7.7.7]
